# Fatty acid degradation - Photinus pyralis (common eastern firefly)
KEGG pathway ppyr00071
Organism: Photinus pyralis (common eastern firefly) (Eukaryotes > Animals > Insects > Coleoptera)
Projected from a reference pathway through KEGG orthologs, so not all of it need apply to this organism.
Class: Metabolism > Lipid metabolism

beta-Oxidation (module M00087, complete in this genome):
1) Palmitoyl-CoA => trans-Hexadec-2-enoyl-CoA. Palmitoyl-CoA + FAD <=> trans-Hexadec-2-enoyl-CoA + FADH2 (R01279, EC 1.3.3.6, 1.3.8.7, 1.3.8.9). Catalysed by acyl-CoA oxidase: 116160944, ACOX1 (116167160), 116175137, 116175653, 116176420, 116176421, 116177286, 116177339, 116177397, 116177398, 116181850, 116181851, 116181855; acyl-CoA dehydrogenase: Mcad (116181517), 116181518, 116181520; very long chain acyl-CoA dehydrogenase: Acadvl (116160986).
2) trans-Hexadec-2-enoyl-CoA <=> (S)-3-Hydroxyhexadecanoyl-CoA. (S)-3-Hydroxyhexadecanoyl-CoA <=> trans-Hexadec-2-enoyl-CoA + H2O (R04738, EC 4.2.1.17). Catalysed by enoyl-CoA hydratase: Echs1 (116178873); enoyl-CoA hydratase / long-chain 3-hydroxyacyl-CoA dehydrogenase: Mtpalpha (116170876).
3) (S)-3-Hydroxyhexadecanoyl-CoA <=> 3-Oxopalmitoyl-CoA. (S)-3-Hydroxyhexadecanoyl-CoA + NAD+ <=> 3-Oxopalmitoyl-CoA + NADH + H+ (R04737, EC 1.1.1.211, 1.1.1.35). Catalysed by 3-hydroxyacyl-CoA dehydrogenase: 116177691, 116177692; enoyl-CoA hydratase / long-chain 3-hydroxyacyl-CoA dehydrogenase: Mtpalpha.
4) 3-Oxopalmitoyl-CoA <=> Tetradecanoyl-CoA + Acetyl-CoA. Tetradecanoyl-CoA + Acetyl-CoA <=> CoA + 3-Oxopalmitoyl-CoA (R03991, EC 2.3.1.16). Catalysed by acetyl-CoA acyltransferase 2: 116170798, 116170807; acetyl-CoA acyltransferase: Mtpbeta (116168318).
5) Tetradecanoyl-CoA => trans-Tetradec-2-enoyl-CoA. Tetradecanoyl-CoA + FAD <=> trans-Tetradec-2-enoyl-CoA + FADH2 (R03990, EC 1.3.3.6, 1.3.8.7, 1.3.8.9). Catalysed by acyl-CoA oxidase: 116160944, ACOX1, 116175137, 116175653, 116176420, 116176421, 116177286, 116177339, 116177397, 116177398, 116181850, 116181851, 116181855; acyl-CoA dehydrogenase: Mcad, 116181518, 116181520; very long chain acyl-CoA dehydrogenase: Acadvl.
6) trans-Tetradec-2-enoyl-CoA <=> (S)-3-Hydroxytetradecanoyl-CoA. (S)-3-Hydroxytetradecanoyl-CoA <=> trans-Tetradec-2-enoyl-CoA + H2O (R04740, EC 4.2.1.17). Catalysed by enoyl-CoA hydratase: Echs1; enoyl-CoA hydratase / long-chain 3-hydroxyacyl-CoA dehydrogenase: Mtpalpha.
7) (S)-3-Hydroxytetradecanoyl-CoA <=> 3-Oxotetradecanoyl-CoA. (S)-3-Hydroxytetradecanoyl-CoA + NAD+ <=> 3-Oxotetradecanoyl-CoA + NADH (R04739, EC 1.1.1.211, 1.1.1.35). Catalysed by 3-hydroxyacyl-CoA dehydrogenase: 116177691, 116177692; enoyl-CoA hydratase / long-chain 3-hydroxyacyl-CoA dehydrogenase: Mtpalpha.
8) 3-Oxotetradecanoyl-CoA <=> Lauroyl-CoA + Acetyl-CoA. Lauroyl-CoA + Acetyl-CoA <=> CoA + 3-Oxotetradecanoyl-CoA (R03858, EC 2.3.1.16). Catalysed by acetyl-CoA acyltransferase 2: 116170798, 116170807; acetyl-CoA acyltransferase: Mtpbeta.
9) Lauroyl-CoA => 2-trans-Dodecenoyl-CoA. Lauroyl-CoA + FAD <=> 2-trans-Dodecenoyl-CoA + FADH2 (R03857, EC 1.3.3.6, 1.3.8.7). Catalysed by acyl-CoA oxidase: 116160944, ACOX1, 116175137, 116175653, 116176420, 116176421, 116177286, 116177339, 116177397, 116177398, 116181850, 116181851, 116181855; acyl-CoA dehydrogenase: Mcad, 116181518, 116181520.
10) 2-trans-Dodecenoyl-CoA <=> (S)-3-Hydroxydodecanoyl-CoA. (S)-3-Hydroxydodecanoyl-CoA <=> 2-trans-Dodecenoyl-CoA + H2O (R04170, EC 4.2.1.17). Catalysed by enoyl-CoA hydratase: Echs1; enoyl-CoA hydratase / long-chain 3-hydroxyacyl-CoA dehydrogenase: Mtpalpha.
11) (S)-3-Hydroxydodecanoyl-CoA <=> 3-Oxododecanoyl-CoA. (S)-3-Hydroxydodecanoyl-CoA + NAD+ <=> 3-Oxododecanoyl-CoA + NADH + H+ (R04741, EC 1.1.1.211, 1.1.1.35). Catalysed by 3-hydroxyacyl-CoA dehydrogenase: 116177691, 116177692; enoyl-CoA hydratase / long-chain 3-hydroxyacyl-CoA dehydrogenase: Mtpalpha.
12) 3-Oxododecanoyl-CoA <=> Decanoyl-CoA + Acetyl-CoA. Decanoyl-CoA + Acetyl-CoA <=> CoA + 3-Oxododecanoyl-CoA (R04742, EC 2.3.1.16). Catalysed by acetyl-CoA acyltransferase 2: 116170798, 116170807; acetyl-CoA acyltransferase: Mtpbeta.
13) Decanoyl-CoA => trans-Dec-2-enoyl-CoA. Decanoyl-CoA + FAD <=> trans-Dec-2-enoyl-CoA + FADH2 (R04754, EC 1.3.3.6, 1.3.8.7). Catalysed by acyl-CoA oxidase: 116160944, ACOX1, 116175137, 116175653, 116176420, 116176421, 116177286, 116177339, 116177397, 116177398, 116181850, 116181851, 116181855; acyl-CoA dehydrogenase: Mcad, 116181518, 116181520.
14) trans-Dec-2-enoyl-CoA <=> (S)-Hydroxydecanoyl-CoA. (S)-Hydroxydecanoyl-CoA <=> trans-Dec-2-enoyl-CoA + H2O (R04744, EC 4.2.1.17). Catalysed by enoyl-CoA hydratase: Echs1; enoyl-CoA hydratase / long-chain 3-hydroxyacyl-CoA dehydrogenase: Mtpalpha.
15) (S)-Hydroxydecanoyl-CoA <=> 3-Oxodecanoyl-CoA. (S)-Hydroxydecanoyl-CoA + NAD+ <=> 3-Oxodecanoyl-CoA + NADH + H+ (R04743, EC 1.1.1.211, 1.1.1.35). Catalysed by 3-hydroxyacyl-CoA dehydrogenase: 116177691, 116177692; enoyl-CoA hydratase / long-chain 3-hydroxyacyl-CoA dehydrogenase: Mtpalpha.
16) 3-Oxodecanoyl-CoA <=> Octanoyl-CoA + Acetyl-CoA. Octanoyl-CoA + Acetyl-CoA <=> CoA + 3-Oxodecanoyl-CoA (R03778, EC 2.3.1.16). Catalysed by acetyl-CoA acyltransferase 2: 116170798, 116170807; acetyl-CoA acyltransferase: Mtpbeta.
17) Octanoyl-CoA => trans-Oct-2-enoyl-CoA. Octanoyl-CoA + FAD <=> trans-Oct-2-enoyl-CoA + FADH2 (R03777, EC 1.3.3.6, 1.3.8.7). Catalysed by acyl-CoA oxidase: 116160944, ACOX1, 116175137, 116175653, 116176420, 116176421, 116177286, 116177339, 116177397, 116177398, 116181850, 116181851, 116181855; acyl-CoA dehydrogenase: Mcad, 116181518, 116181520.
18) trans-Oct-2-enoyl-CoA <=> (S)-3-Hydroxyoctanoyl-CoA. (S)-3-Hydroxyoctanoyl-CoA <=> trans-Oct-2-enoyl-CoA + H2O (R04746, EC 4.2.1.17). Catalysed by enoyl-CoA hydratase: Echs1; enoyl-CoA hydratase / long-chain 3-hydroxyacyl-CoA dehydrogenase: Mtpalpha.
19) (S)-3-Hydroxyoctanoyl-CoA <=> 3-Oxooctanoyl-CoA. (S)-3-Hydroxyoctanoyl-CoA + NAD+ <=> 3-Oxooctanoyl-CoA + NADH + H+ (R04745, EC 1.1.1.211, 1.1.1.35). Catalysed by 3-hydroxyacyl-CoA dehydrogenase: 116177691, 116177692; enoyl-CoA hydratase / long-chain 3-hydroxyacyl-CoA dehydrogenase: Mtpalpha.
20) 3-Oxooctanoyl-CoA <=> Hexanoyl-CoA + Acetyl-CoA. Hexanoyl-CoA + Acetyl-CoA <=> CoA + 3-Oxooctanoyl-CoA (R04747, EC 2.3.1.16). Catalysed by acetyl-CoA acyltransferase 2: 116170798, 116170807; acetyl-CoA acyltransferase: Mtpbeta.
21) Hexanoyl-CoA => trans-Hex-2-enoyl-CoA. Hexanoyl-CoA + FAD <=> trans-Hex-2-enoyl-CoA + FADH2 (R04751, EC 1.3.3.6, 1.3.8.1, 1.3.8.5, 1.3.8.7). Catalysed by acyl-CoA oxidase: 116160944, ACOX1, 116175137, 116175653, 116176420, 116176421, 116177286, 116177339, 116177397, 116177398, 116181850, 116181851, 116181855; butyryl-CoA dehydrogenase: Arc42 (116176777), 116178758; acyl-CoA dehydrogenase: Mcad, 116181518, 116181520; short-chain 2-methylacyl-CoA dehydrogenase: 116163432, 116163438.
22) trans-Hex-2-enoyl-CoA <=> (S)-Hydroxyhexanoyl-CoA. (S)-Hydroxyhexanoyl-CoA <=> trans-Hex-2-enoyl-CoA + H2O (R04749, EC 4.2.1.17). Catalysed by enoyl-CoA hydratase: Echs1; enoyl-CoA hydratase / long-chain 3-hydroxyacyl-CoA dehydrogenase: Mtpalpha.
23) (S)-Hydroxyhexanoyl-CoA <=> 3-Oxohexanoyl-CoA. (S)-Hydroxyhexanoyl-CoA + NAD+ <=> 3-Oxohexanoyl-CoA + NADH + H+ (R04748, EC 1.1.1.211, 1.1.1.35). Catalysed by 3-hydroxyacyl-CoA dehydrogenase: 116177691, 116177692; enoyl-CoA hydratase / long-chain 3-hydroxyacyl-CoA dehydrogenase: Mtpalpha.
24) 3-Oxohexanoyl-CoA <=> Butanoyl-CoA + Acetyl-CoA. Acetyl-CoA + Butanoyl-CoA <=> CoA + 3-Oxohexanoyl-CoA (R01177, EC 2.3.1.16, 2.3.1.9). Catalysed by acetyl-CoA C-acetyltransferase: Acat2 (116159031), Acat1 (116162757); acetyl-CoA acyltransferase 2: 116170798, 116170807; acetyl-CoA acyltransferase: Mtpbeta.
25) Butanoyl-CoA => Crotonoyl-CoA. Butanoyl-CoA + FAD <=> FADH2 + Crotonoyl-CoA (R01175, EC 1.3.3.6, 1.3.8.1, 1.3.8.7). Catalysed by acyl-CoA oxidase: 116160944, ACOX1, 116175137, 116175653, 116176420, 116176421, 116177286, 116177339, 116177397, 116177398, 116181850, 116181851, 116181855; butyryl-CoA dehydrogenase: Arc42, 116178758; acyl-CoA dehydrogenase: Mcad, 116181518, 116181520; short-chain 2-methylacyl-CoA dehydrogenase: 116163432, 116163438.
26) Crotonoyl-CoA <=> (S)-3-Hydroxybutanoyl-CoA. (S)-3-Hydroxybutanoyl-CoA <=> Crotonoyl-CoA + H2O (R03026, EC 4.2.1.17). Catalysed by enoyl-CoA hydratase: Echs1; enoyl-CoA hydratase / long-chain 3-hydroxyacyl-CoA dehydrogenase: Mtpalpha.
27) (S)-3-Hydroxybutanoyl-CoA <=> Acetoacetyl-CoA. (S)-3-Hydroxybutanoyl-CoA + NAD+ <=> Acetoacetyl-CoA + NADH + H+ (R01975, EC 1.1.1.35). Catalysed by 3-hydroxyacyl-CoA dehydrogenase: 116177691, 116177692.
28) Acetoacetyl-CoA <=> Acetyl-CoA. 2 Acetyl-CoA <=> CoA + Acetoacetyl-CoA (R00238, EC 2.3.1.16, 2.3.1.9). Catalysed by acetyl-CoA C-acetyltransferase: Acat2, Acat1; acetyl-CoA acyltransferase 2: 116170798, 116170807; acetyl-CoA acyltransferase: Mtpbeta.

Further reactions:
- Hexadecanoic acid <=> Palmitoyl-CoA. ATP + Hexadecanoic acid + CoA <=> AMP + Palmitoyl-CoA + Diphosphate (R01280, EC 6.2.1.3). Catalysed by long-chain-fatty-acid---CoA ligase: Acsl (116172827), 116178031.
- L-Palmitoylcarnitine => Palmitoyl-CoA. Palmitoyl-CoA + L-Carnitine <=> CoA + L-Palmitoylcarnitine (R01923, EC 2.3.1.21). Catalysed by carnitine O-palmitoyltransferase 1, liver isoform: whd (116173357); carnitine O-palmitoyltransferase 2: CPT2 (116166771).
- Glutaryl-CoA => Crotonoyl-CoA. Glutaryl-CoA + FAD <=> FADH2 + Crotonoyl-CoA + CO2 (R02487, EC 1.3.8.6). Catalysed by glutaryl-CoA dehydrogenase: 116166027.
- cis,cis-3,6-Dodecadienoyl-CoA <=> trans,cis-Lauro-2,6-dienoyl-CoA (R04756, EC 5.3.3.8). Catalysed by Delta3-Delta2-enoyl-CoA isomerase: 116173629, 116173630; Delta3-Delta2-enoyl-CoA isomerase: 116173331.
- Primary alcohol <=> Aldehyde. Primary alcohol + NAD+ <=> Aldehyde + NADH + H+ (R00623, EC 1.1.1.1). Catalysed by S-(hydroxymethyl)glutathione dehydrogenase / alcohol dehydrogenase: Fdh (116165342).
- Aldehyde <=> Fatty acid. Aldehyde + NAD+ + H2O <=> Fatty acid + NADH + H+ (R00631, EC 1.2.1.3). Catalysed by aldehyde dehydrogenase (NAD+): 116163096, 116163097, 116163346, 116163607, 116172287, 116172292, 116175058; aldehyde dehydrogenase family 7 member A1: Aldh7A1 (116163050).

Modules complete in this genome:
- beta-Oxidation, acyl-CoA synthesis (M00086)
- beta-Oxidation (M00087)
